One subsystem of EMBL GEMs Rhodococcus jostii RHA1, a genome-scale metabolic model of Rhodococcus jostii RHA1: 4 reactions and 9 genes.
The model file names no subsystems; reactions are grouped by the subsystem or pathway that their identifiers have in BiGG, VMH, KEGG or MetaCyc, so a group may be only a fragment of its pathway.

1. Amidase, EC 3.5.1.4
   H2O + Acetamide -> Acetate + Ammonium  (cytosol)
   Genes: WP_011594320.1 or WP_011600029.1

2. Choline dehydrogenase, EC 1.1.1.1
   Choline + Nicotinamide adenine dinucleotide -> Betaine aldehyde + H+ + Nicotinamide adenine dinucleotide - reduced  (cytosol)
   Genes: WP_011594660.1 or WP_011596923.1 or WP_011599688.1 or WP_011600237.1

3. D amino acid oxidase, EC 1.4.3.3
   D-Alanine + H2O + O2 -> Hydrogen peroxide + Ammonium + Pyruvate  (cytosol)
   Genes: WP_011593613.1

4. G glutamyltransferase, EC 2.3.2.2
   L-Alanine + Reduced glutathione -> Cys-Gly + 5 L Glutamyl L alanine  (cytosol)
   Genes: WP_009477289.1 and WP_011596798.1

Genes: WP_011594320.1, WP_011600029.1, WP_011594660.1, WP_011596923.1, WP_011599688.1, WP_011600237.1, WP_011593613.1, WP_009477289.1, WP_011596798.1

Subsystem: Other Amino Acid Metabolism